Phosphatidylethanolamine biosynthesis in Plasmopara halstedii

Class: Phospholipid metabolism. Proteins placed by automatic annotation (unreviewed entries).

Sub-pathway: phosphatidylethanolamine from CDP-diacylglycerol
Step 2 of 2: phosphatidylserine decarboxylase (EC 4.1.1.65). Genes: A0A0P1AVM5
  a 1,2-diacyl-sn-glycero-3-phospho-L-serine + H(+) = a 1,2-diacyl-sn-glycero-3-phosphoethanolamine + CO2 [RHEA:20828]

Not placed at a step:
Other members. Genes: A0A0P1AX89, A0A0P1B1X7
